# Lipid metabolism > fatty acid biosynthesis > plastidial fatty acid synthase (ptFAS) system > ketoacyl-ACP synthase (ptKAS) activities > ketoacyl-ACP synthase III

Organism: Triticum aestivum
Source: MapMan bin assignment (PLAZA 5.0)

Genes assigned to this bin (3):
- LOC123047159 (3-oxoacyl-[acyl-carrier-protein] synthase III, chloroplastic)
- LOC123190816 (3-oxoacyl-[acyl-carrier-protein] synthase 3 B, chloroplastic)
- LOC123054965 (3-oxoacyl-[acyl-carrier-protein] synthase III, chloroplastic)

Identifier: 5.1.4.2.3
Parent bin: Lipid metabolism > fatty acid biosynthesis > plastidial fatty acid synthase (ptFAS) system > ketoacyl-ACP synthase (ptKAS) activities
